Glycolysis / Gluconeogenesis in Petrimonas mucosa
Subsystem of EMBL GEMs Petrimonas mucosa, a genome-scale metabolic model of Petrimonas mucosa. It holds 16 reactions and 26 genes.
The model file names no subsystems; reactions are grouped by the subsystem or pathway that their identifiers have in BiGG, VMH, KEGG or MetaCyc, so a group may be only a fragment of its pathway.

1. Enolase, EC 4.2.1.11
   D-Glycerate 2-phosphate ⇌ H2O + Phosphoenolpyruvate  (cytosol)
   Genes: WP_071138370.1

2. Pyruvate kinase, EC 2.7.1.40
   ADP + H+ + Phosphoenolpyruvate → ATP + Pyruvate  (cytosol)
   Genes: WP_071136179.1 or WP_071137749.1

3. Pyruvate dehydrogenase, EC 2.3.1.12
   CoA + NAD+ + Pyruvate → Acetyl-CoA + CO2 + NADH  (cytosol)
   Genes: (WP_071137066.1 and WP_071137067.1 and WP_083373206.1) or (WP_071137066.1 and WP_071137067.1 and WP_071137068.1 and WP_083373206.1)

4. Glycine-cleavage complex, EC 1.8.1.4
   NAD+ + Dihydrolipolprotein → H+ + NADH + Lipoylprotein  (cytosol)
   Genes: WP_071136827.1 or WP_083373206.1

5. Hexokinase (D-glucose:ATP), EC 2.7.1.2
   ATP + D-Glucose → ADP + D-Glucose 6-phosphate + H+  (cytosol)
   Genes: WP_071136829.1

6. Glucose-6-phosphate isomerase, EC 5.3.1.9
   D-Glucose 6-phosphate ⇌ D-Fructose 6-phosphate  (cytosol)
   Genes: WP_071136302.1

7. Phosphofructokinase, EC 2.7.1.11
   ATP + D-Fructose 6-phosphate → ADP + D-Fructose 1,6-bisphosphate + H+  (cytosol)
   Genes: WP_071136180.1 or WP_071136455.1

8. Fructose-bisphosphate aldolase, EC 4.1.2.13
   D-Fructose 1,6-bisphosphate ⇌ Dihydroxyacetone phosphate + Glyceraldehyde 3-phosphate  (cytosol)
   Genes: WP_071136635.1 or WP_071137217.1

9. Triose-phosphate isomerase, EC 5.3.1.1
   Dihydroxyacetone phosphate ⇌ Glyceraldehyde 3-phosphate  (cytosol)
   Genes: WP_071136637.1 or WP_071137842.1

10. Glyceraldehyde-3-phosphate dehydrogenase, EC 1.2.1.59
   Glyceraldehyde 3-phosphate + NAD+ + Phosphate ⇌ 3-Phospho-D-glyceroyl phosphate + H+ + NADH  (cytosol)
   Genes: WP_071136771.1

11. Phosphoglycerate kinase, EC 2.7.2.3
   3-Phospho-D-glycerate + ATP ⇌ 3-Phospho-D-glyceroyl phosphate + ADP  (cytosol)
   Genes: WP_071137754.1 or WP_071137842.1

12. Phosphofructokinase (ppi-dependent, EC 2.7.1.90
   D-Fructose 6-phosphate + Diphosphate → D-Fructose 1,6-bisphosphate + H+ + Phosphate  (cytosol)
   Genes: WP_071137560.1

13. Phosphoglycerate mutase, EC 5.4.2.12
   D-Glycerate 2-phosphate ⇌ 3-Phospho-D-glycerate  (cytosol)
   Genes: WP_071135713.1 or WP_071136007.1 or WP_071136372.1

14. Glycogen phosphorylase
   Glycogen + Phosphate → D-Glucose 1-phosphate  (cytosol)
   Genes: WP_071136700.1 or WP_071137581.1

15. Glucose-1-phosphate adenylyltransferase, EC 2.7.7.27
   ATP + D-Glucose 1-phosphate + H+ → ADPglucose + Diphosphate  (cytosol)

16. Glycogen synthase (ADPGlc), EC 2.4.1.21
   ADPglucose → ADP + Glycogen + H+  (cytosol)
   Genes: WP_071136149.1 or WP_071136188.1